L-lysine biosynthesis via AAA pathway in Tolypocladium ophioglossoides CBS 100239

Class: Amino-acid biosynthesis. Proteins placed by automatic annotation (unreviewed entries).

Sub-pathway: L-alpha-aminoadipate from 2-oxoglutarate
Step 1 of 5: homocitrate synthase (EC 2.3.3.14). Genes: TOPH_03831 (A0A0L0NDA2)
  acetyl-CoA + 2-oxoglutarate + H2O = (2R)-homocitrate + CoA + H(+) [RHEA:12929]
Step 3 of 5: homoaconitate hydratase (EC 4.2.1.36). Genes: TOPH_02357 (A0A0L0NGM1)
  (2R,3S)-homoisocitrate = cis-homoaconitate + H2O [RHEA:15485]

Sub-pathway: L-lysine from L-alpha-aminoadipate (fungal route)
Step 1 of 3: L-2-aminoadipate reductase (EC 1.2.1.95); L-aminoadipate-semialdehyde dehydrogenase (EC 1.2.1.31). Genes: TOPH_00033 (A0A0L0NLL6)
  (S)-2-amino-6-oxohexanoate + AMP + diphosphate + NADP(+) = L-2-aminoadipate + NADPH + ATP + H(+) [RHEA:46936]
  (S)-2-amino-6-oxohexanoate + NADP(+) + H2O = L-2-aminoadipate + NADPH + 2 H(+) [RHEA:12304]
  (S)-2-amino-6-oxohexanoate + NAD(+) + H2O = L-2-aminoadipate + NADH + 2 H(+) [RHEA:12308]
Step 3 of 3: saccharopine dehydrogenase (NAD(+), L-lysine-forming) (EC 1.5.1.7). Genes: TOPH_05956 (A0A0L0N5G9)
  L-saccharopine + NAD(+) + H2O = L-lysine + 2-oxoglutarate + NADH + H(+) [RHEA:12440]
